Pathway: Glycerophospholipid metabolism - Hyphococcus flavus
KEGG pathway hfl00564
Organism: Hyphococcus flavus (Prokaryotes > Bacteria > Alphaproteobacteria > Hyphococcus)
Derived from the reference map by orthology, which does not show that the pathway is active here.
Class: Metabolism > Lipid metabolism

Reactions
- Phosphatidate => CDP-diacylglycerol. CTP + Phosphatidate <=> Diphosphate + CDP-diacylglycerol (R01799, EC 2.7.7.41). Catalysed by phosphatidate cytidylyltransferase: PUV54_08820, PUV54_13845.
- sn-Glycero-3-phosphocholine => sn-Glycerol 3-phosphate + Choline. sn-Glycero-3-phosphocholine + H2O <=> Choline + sn-Glycerol 3-phosphate (R01030, EC 3.1.4.46). Catalysed by glycerophosphoryl diester phosphodiesterase: PUV54_05290, PUV54_06115.
- sn-Glycerol 3-phosphate <=> Glycerone phosphate. sn-Glycerol 3-phosphate + NAD+ <=> Glycerone phosphate + NADH + H+ (R00842, EC 1.1.1.94). Catalysed by glycerol-3-phosphate dehydrogenase (NAD(P)+): PUV54_06955.
- 1-Acyl-sn-glycerol 3-phosphate => Phosphatidate. Phosphatidate + CoA <=> 1-Acyl-sn-glycerol 3-phosphate + Acyl-CoA (R02241, EC 2.3.1.51). Catalysed by 1-acyl-sn-glycerol-3-phosphate acyltransferase: PUV54_02640, PUV54_07590.
- sn-Glycerol 3-phosphate <=> Glycerone phosphate. sn-Glycerol 3-phosphate + NADP+ <=> Glycerone phosphate + NADPH + H+ (R00844, EC 1.1.1.94). Catalysed by glycerol-3-phosphate dehydrogenase (NAD(P)+): PUV54_06955.
- sn-Glycerol 3-phosphate => 1-Acyl-sn-glycerol 3-phosphate. Acyl phosphate + sn-Glycerol 3-phosphate <=> 1-Acyl-sn-glycerol 3-phosphate + Orthophosphate (R12241, EC 2.3.1.275). Catalysed by acyl phosphate:glycerol-3-phosphate acyltransferase: plsY (PUV54_15710).
- sn-Glycero-3-phosphoethanolamine => Ethanolamine + sn-Glycerol 3-phosphate. sn-Glycero-3-phosphoethanolamine + H2O <=> Ethanolamine + sn-Glycerol 3-phosphate (R01470, EC 3.1.4.46). Catalysed by glycerophosphoryl diester phosphodiesterase: PUV54_05290, PUV54_06115.
- 2-Acyl-sn-glycero-3-phosphoethanolamine => Phosphatidylethanolamine. Acyl-[acyl-carrier protein] + 2-Acyl-sn-glycero-3-phosphoethanolamine <=> Acyl-carrier protein + Phosphatidylethanolamine (R04864, EC 2.3.1.40). Catalysed by acyl-[acyl-carrier-protein]-phospholipid O-acyltransferase / long-chain-fatty-acid--[acyl-carrier-protein] ligase: PUV54_06995.
- CDP-diacylglycerol => Phosphatidylglycerophosphate. CDP-diacylglycerol + sn-Glycerol 3-phosphate <=> CMP + Phosphatidylglycerophosphate (R01801, EC 2.7.8.5). Catalysed by CDP-diacylglycerol---glycerol-3-phosphate 3-phosphatidyltransferase: PUV54_08815.
- CDP-diacylglycerol + Phosphatidylglycerol => Cardiolipin. Phosphatidylglycerol + CDP-diacylglycerol <=> Cardiolipin + CMP (R02030, EC 2.7.8.41). Catalysed by cardiolipin synthase (CMP-forming): pgsA (PUV54_11570).

Other genes on the map
- PUV54_03905: alpha/beta hydrolase [K01048; EC 3.1.1.5]
